# Protein biosynthesis > organelle machinery > plastidial ribosome biogenesis > large ribosomal subunit proteome > component bL17c

Organism: Arabidopsis thaliana
Source: MapMan bin assignment (MapMan store resource 532)

Genes assigned to this bin (1):
- AT3G54210 (Ribosomal protein L17 family protein)

Identifier: 17.6.2.2.15
Parent bin: Protein biosynthesis > organelle machinery > plastidial ribosome biogenesis > large ribosomal subunit proteome
